Acetoin degradation in Falsibacillus albus

Class: Ketone degradation. Proteins placed by automatic annotation (unreviewed entries).

Other members. Genes: D9X91_00525 (A0A3L7KB66)
